Phenylalanine, tyrosine and tryptophan biosynthesis in unclassified Oscillibacter (metagenomic species pangenome msp_1085)
Subsystem of Gut microbiome atlas model msp_1085, a genome-scale metabolic model of unclassified Oscillibacter (metagenomic species pangenome msp_1085). It holds 13 reactions.
The model file names no subsystems; reactions are grouped by the subsystem or pathway that their identifiers have in BiGG, VMH, KEGG or MetaCyc, so a group may be only a fragment of its pathway.

1. L-Serine hydro-lyase (adding indoleglycerol-phosphate) (rxn00474), EC 4.2.1.20
   L-Serine + indol -> H2O + L-Tryptophan  (cytosol)

2. L-Arogenate hydro-lyase (decarboxylating) (rxn00490), EC 4.2.1.51, 4.2.1.91
   H+ + Pretyrosine -> H2O + CO2 + L-Phenylalanine  (cytosol)

3. Phosphoenolpyruvate:D-erythrose-4-phosphate (rxn01332), EC 2.5.1.54, 4.1.2.15
   H2O + Phosphoenolpyruvate + D-Erythrose4-phosphate -> Phosphate + H+ + DAHP  (cytosol)

4. 2-Dehydro-3-deoxy-D-arabino-heptonate 7-phosphate phosphate-lyase (rxn02212), EC 4.2.3.4, 4.6.1.3
   DAHP -> Phosphate + H+ + 5-Dehydroquinate  (cytosol)

5. 3-Dehydroquinate hydro-lyase (rxn02213), EC 4.2.1.10
   5-Dehydroquinate -> H2O + 3-Dehydroshikimate  (cytosol)

6. Shikimate:NADP+ 5-oxidoreductase (rxn01740), EC 1.1.1.25, 1.1.1.282
   NADP + Shikimate <-> NADPH + H+ + 3-Dehydroshikimate  (cytosol)

7. (1S,2R)-1-C-(indol-3-yl)glycerol 3-phosphate (rxn01682), EC 4.1.2.8, 4.2.1.20
   Glyceraldehyde3-phosphate + indol -> Indoleglycerol phosphate  (cytosol)

8. ATP:shikimate 3-phosphotransferase (rxn01739), EC 2.7.1.71
   ATP + Shikimate -> ADP + 3-phosphoshikimate  (cytosol)

9. Phosphoenolpyruvate:3-phosphoshikimate (rxn02476), EC 2.5.1.19
   Phosphoenolpyruvate + 3-phosphoshikimate <-> Phosphate + H+ + 5-O--1-Carboxyvinyl-3-phosphoshikimate  (cytosol)

10. 5-O-(1-Carboxyvinyl)-3-phosphoshikimate phosphate-lyase (rxn01255), EC 4.2.3.5
   5-O--1-Carboxyvinyl-3-phosphoshikimate -> Phosphate + H+ + Chorismate  (cytosol)

11. Chorismate pyruvatemutase (rxn01256), EC 5.4.99.5
   Chorismate -> Prephenate  (cytosol)

12. Prephenate hydro-lyase (decarboxylating) (rxn01000), EC 4.2.1.51, 4.2.1.91
   H+ + Prephenate -> H2O + CO2 + Phenylpyruvate  (cytosol)

13. Prephenate:NAD+ oxidoreductase(decarboxylating) (rxn01268), EC 1.3.1.12, 1.3.1.43, 1.3.1.52
   NAD + Prephenate -> NADH + CO2 + p-hydroxyphenylpyruvate  (cytosol)